Pyrimidine catabolism in Vibrio campbellii ATCC BAA 1116
Subsystem of AGORA2 Vibrio campbellii ATCC BAA 1116, a genome-scale metabolic model of Vibrio campbellii ATCC BAA 1116, version 2.01. It holds 12 reactions and 11 genes.

1. Cytosine Deaminase, EC 3.5.4.1
   cytosine + H2O + H+ → Ammonium + uracil  (cytosol)
   Genes: Vibrio_campbellii_ATCC_BAA_1116__.RAST.CDS.5036

2. Pyrimidine-Nucleoside Phosphorylase (Uracil), EC 2.4.2.2, 2.4.2.3
   phosphate + Uridine ⇌ alpha-D-Ribose 1-phosphate + uracil  (cytosol)
   Genes: Vibrio_campbellii_ATCC_BAA_1116__.RAST.CDS.1184

3. DCMP Deaminase, EC 3.5.4.12
   dCMP + H2O + H+ ⇌ dUMP + Ammonium  (cytosol)
   Genes: Vibrio_campbellii_ATCC_BAA_1116__.RAST.CDS.4972

4. 5-Nucleotidase (dUMP), EC 3.1.3.5, 3.1.3.89
   dUMP + H2O → Deoxyuridine + phosphate  (cytosol)
   Genes: (Vibrio_campbellii_ATCC_BAA_1116__.RAST.CDS.4480 or Vibrio_campbellii_ATCC_BAA_1116__.RAST.CDS.1482 or Vibrio_campbellii_ATCC_BAA_1116__.RAST.CDS.43 or Vibrio_campbellii_ATCC_BAA_1116__.RAST.CDS.1436 or Vibrio_campbellii_ATCC_BAA_1116__.RAST.CDS.1483) or Vibrio_campbellii_ATCC_BAA_1116__.RAST.CDS.2748

5. 5-Methylcytosine aminohydrolase, EC 3.5.4.1
   5-Methylcytosine + H2O + H+ → Ammonium + Thymine  (cytosol)
   Genes: Vibrio_campbellii_ATCC_BAA_1116__.RAST.CDS.5036

6. Thymidine Phosphorylase, EC 2.4.2.2, 2.4.2.4
   phosphate + Thymidine ⇌ 2-Deoxy-D-ribose 1-phosphate + Thymine  (cytosol)
   Genes: Vibrio_campbellii_ATCC_BAA_1116__.RAST.CDS.2880

7. 5-Nucleotidase (UMP), EC 3.1.3.5
   H2O + UMP → phosphate + Uridine  (cytosol)
   Genes: Vibrio_campbellii_ATCC_BAA_1116__.RAST.CDS.1436 or Vibrio_campbellii_ATCC_BAA_1116__.RAST.CDS.1483 or Vibrio_campbellii_ATCC_BAA_1116__.RAST.CDS.1482 or Vibrio_campbellii_ATCC_BAA_1116__.RAST.CDS.4480 or Vibrio_campbellii_ATCC_BAA_1116__.RAST.CDS.43

8. 5-Nucleotidase (dCMP), EC 3.1.3.5, 3.1.3.89
   dCMP + H2O → Deoxycytidine + phosphate  (cytosol)
   Genes: Vibrio_campbellii_ATCC_BAA_1116__.RAST.CDS.4480 or Vibrio_campbellii_ATCC_BAA_1116__.RAST.CDS.1482 or Vibrio_campbellii_ATCC_BAA_1116__.RAST.CDS.43 or Vibrio_campbellii_ATCC_BAA_1116__.RAST.CDS.1436 or Vibrio_campbellii_ATCC_BAA_1116__.RAST.CDS.1483

9. Deoxycytidine Deaminase, EC 3.5.4.5
   Deoxycytidine + H2O + H+ → Deoxyuridine + Ammonium  (cytosol)
   Genes: Vibrio_campbellii_ATCC_BAA_1116__.RAST.CDS.597

10. 5-Nucleotidase (CMP), EC 3.1.3.5, 3.1.3.91
   CMP + H2O → Cytidine + phosphate  (cytosol)
   Genes: Vibrio_campbellii_ATCC_BAA_1116__.RAST.CDS.43 or Vibrio_campbellii_ATCC_BAA_1116__.RAST.CDS.4480 or Vibrio_campbellii_ATCC_BAA_1116__.RAST.CDS.1482 or Vibrio_campbellii_ATCC_BAA_1116__.RAST.CDS.1436 or Vibrio_campbellii_ATCC_BAA_1116__.RAST.CDS.1483

11. Cytidine Deaminase, EC 3.5.4.5
   Cytidine + H2O + H+ → Ammonium + Uridine  (cytosol)
   Genes: Vibrio_campbellii_ATCC_BAA_1116__.RAST.CDS.597

12. 5-Nucleotidase (dTMP), EC 3.1.3.35, 3.1.3.5, 3.1.3.89
   dTMP + H2O → phosphate + Thymidine  (cytosol)
   Genes: Vibrio_campbellii_ATCC_BAA_1116__.RAST.CDS.1483 or Vibrio_campbellii_ATCC_BAA_1116__.RAST.CDS.1436 or Vibrio_campbellii_ATCC_BAA_1116__.RAST.CDS.4480 or Vibrio_campbellii_ATCC_BAA_1116__.RAST.CDS.1482 or Vibrio_campbellii_ATCC_BAA_1116__.RAST.CDS.43